DNA damage response > DNA-protein crosslink (DPC) repair > protein component peptidase (WSS1a)
Lotus japonicus, MapMan bin assignment (MapMan store resource 543)

Identifier: 14.10.2
Parent bin: DNA damage response > DNA-protein crosslink (DPC) repair

Genes assigned to this bin (1):
- lotjagi6g1v0144400
